# Coenzyme metabolism > NAD/NADP biosynthesis > NAD kinase

Organism: Salvia bowleyana
Source: MapMan bin assignment (PLAZA 5.0)

Genes assigned to this bin (4):
SalBow7G3240, SalBow7G3837, SalBow7G3974, SalBow8G3868

Identifier: 7.9.5
Parent bin: Coenzyme metabolism > NAD/NADP biosynthesis
